Organism: Homo sapiens

Predicted complexes listed under this subunit:
- NFKBIA, [this subunit] [hu.MAP2]
- NFKB1, NFKB2, [this subunit], REL, NFKBIB [hu.MAP]
- IRF1, NFKB1, IRF9, [this subunit] [CFinder, Compleat]
- ANXA1, TGM2, NFKBIA, [this subunit] [CFinder, Compleat]
- SNAI1, NOTCH1, MDM2, [this subunit], BTRC [CFinder, Compleat]
- CFLAR, FOS, TPR, NFKB1, [this subunit] [Compleat, NetworkBlast]
- CHUK, NFKB1, NFKBIA, NFKB2, RELB, [this subunit], REL, NFKBIB [hu.MAP]
- NFKBIE, NFKB1, NFKBIA, NFKB2, RELB, [this subunit], REL, NFKBIB, NFKBID [hu.MAP2]
- NFKBIE, NFKB1, NFKBIA, NFKB2, RELB, [this subunit], REL, NFKBIB [hu.MAP2, hu.MAP3]
- NFKB1, NFKBIA, NOTCH1, FASN, [this subunit], REL, BZW2, IKBKG [Compleat, NetworkBlast]
- NFKBIE, NFKB1, NFKBIA, NFKB2, RELB, [this subunit], REL, NFKBIB, NFKBID, ANKRD27 [hu.MAP3]
- TUBA3C, TUBA3D, ZFX, NFKB1, NFKBIA, [this subunit], REL, BZW2, IKBKG [Compleat, NetworkBlast]
- TUBA3C, TUBA3D, NFKB1, ACAT1, NFKBIA, [this subunit], REL, BZW2, IKBKG [Compleat, NetworkBlast]
- TUBA3C, TUBA3D, NFKB1, NFKBIA, [this subunit], REL, DENND6A, BZW2, IKBKG [Compleat, NetworkBlast]

Subunit: RELA